Vesicle trafficking > Golgi-ER retrograde trafficking > vesicle tethering > COG tethering complex > component COG8
Eragrostis curvula, MapMan bin assignment (PLAZA 5.0)

Identifier: 22.2.3.1.8
Parent bin: Vesicle trafficking > Golgi-ER retrograde trafficking > vesicle tethering > COG tethering complex

Genes assigned to this bin (1):
- EJB05_01307
